Pathway: Cationic antimicrobial peptide (CAMP) resistance - Marinomonas rhizomae
KEGG pathway mrhi01503
Organism: Marinomonas rhizomae (Prokaryotes > Bacteria > other Gammaproteobacteria > Marinomonas)
Projected from a reference pathway through KEGG orthologs, so not all of it need apply to this organism.
Only part of this genome's gene assignments is listed here.
Class: Human Diseases > Drug resistance: antimicrobial

Cationic antimicrobial peptides (CAMPs) play an important role in host defense against microbial infection and are key components of the innate immune response. These are found among all classes of life ranging from prokaryotes to humans. In addition to the natural peptides, thousands of synthetic variants have been produced. CAMPs weaken the integrity of the bacterial inner and outer membranes and subsequently kill bacterial cells. On the other hand, bacteria have developed a number of mechanisms against CAMPs. These resistance mechanisms include decreased affinity to CAMPs by substitution of anionic cell surface constituents with cationic molecules; biosynthesis and crosslinking of cell envelope components; external trapping mechanisms that bind or neutralize the CAMPs by direct secretion of proteins, or the release of CAMPs binding molecules from the host cell surface; membrane efflux pumps; and production of peptidases.

Interactions and regulation (reference wiring, genes placed by orthology):
* lpxA activates KDO2-lipid A.

Genes:
* lpxA (KDW99_05515): UDP-N-acetylglucosamine acyltransferase [K00677; EC 2.3.1.129]
* KDW99_17445: thiol:disulfide interchange protein DsbA/DsbL [K03673; EC 1.8.4.15]
* KDW99_15365: peptidyl-prolyl cis-trans isomerase [K03767; EC 5.2.1.8]
* KDW99_04515: DegQ family serine endoprotease [K04771; EC 3.4.21.107]
* cpxA (KDW99_13375): two-component system, OmpR family, sensor histidine kinase CpxA [K07640; EC 2.7.13.3]
